Solute transport > carrier-mediated transport > APC superfamily > SulP family > sulfate transporter (SULTR)
Lotus japonicus, MapMan bin assignment (MapMan store resource 543)

Identifier: 24.2.3.1.1
Parent bin: Solute transport > carrier-mediated transport > APC superfamily > SulP family

Genes assigned to this bin (15):
lotjagi1g1v0149100 lotjagi1g1v0149200 lotjagi1g1v0246500 lotjagi1g1v0246700_lc lotjagi1g1v0533500_lc lotjagi1g1v0716100 lotjagi2g1v0213700 lotjagi2g1v0263100 lotjagi3g1v0015900 lotjagi3g1v0362200 lotjagi4g1v0080800 lotjagi4g1v0081000 lotjagi5g1v0170400 lotjagi6g1v0085600 lotjagi6g1v0354300
